Galactose metabolism in Planococcus donghaensis

Class: Carbohydrate metabolism. Proteins placed by automatic annotation (unreviewed entries).

Member: UDP-glucose 4-epimerase (EC 5.1.3.2). Genes: BCM40_03890 (A0A1C7EFT0)
  UDP-alpha-D-glucose = UDP-alpha-D-galactose [RHEA:22168]
